Organism: Oryza sativa Kitaake
Source: MapMan bin assignment (PLAZA 5.0)

Genes assigned to this bin (1):
- OsKitaake04g257300

MapMan bin: Lipid metabolism > fatty acid biosynthesis > endoplasmic reticulum-localized fatty acid elongase (FAE) system > very long chain fatty acid elongation > catalytic protein (CER2)
Identifier: 5.1.6.2.1
Parent bin: Lipid metabolism > fatty acid biosynthesis > endoplasmic reticulum-localized fatty acid elongase (FAE) system > very long chain fatty acid elongation
